A KEGG organism pathway
Organism: Leishmania enriettii (Eukaryotes > Protists > Euglenozoa > Kinetoplasts)
Projected from a reference pathway through KEGG orthologs, so not all of it need apply to this organism.

## Reaction sequence 1 (genes listed for only part of it)
1. Acetyl-CoA <=> Acetoacetyl-CoA. Reaction R00238. No gene is listed for this step.
2. Acetoacetyl-CoA + Acetyl-CoA => (S)-3-Hydroxy-3-methylglutaryl-CoA. Reaction R01978. No gene is listed for this step.
3. (S)-3-Hydroxy-3-methylglutaryl-CoA => (R)-Mevalonate. (R)-Mevalonate + CoA + 2 NADP+ <=> (S)-3-Hydroxy-3-methylglutaryl-CoA + 2 NADPH + 2 H+ (R02082, EC 1.1.1.34). Catalysed by hydroxymethylglutaryl-CoA reductase (NADPH): CUR178_03233 (94170479).
4. (R)-Mevalonate => (R)-5-Phosphomevalonate. ATP + (R)-Mevalonate <=> ADP + (R)-5-Phosphomevalonate (R02245, EC 2.7.1.36). Catalysed by mevalonate kinase: CUR178_02599 (94169864).
5. (R)-5-Phosphomevalonate => (R)-5-Diphosphomevalonate. ATP + (R)-5-Phosphomevalonate <=> ADP + (R)-5-Diphosphomevalonate (R03245, EC 2.7.4.2). Catalysed by phosphomevalonate kinase: CUR178_06820 (94173984).
6. (R)-5-Diphosphomevalonate => Isopentenyl diphosphate. ATP + (R)-5-Diphosphomevalonate <=> ADP + Orthophosphate + Isopentenyl diphosphate + CO2 (R01121, EC 4.1.1.33). Catalysed by diphosphomevalonate decarboxylase: CUR178_06963 (94174123).
7. Isopentenyl diphosphate <=> Dimethylallyl diphosphate (R01123, EC 5.3.3.2). Catalysed by isopentenyl-diphosphate Delta-isomerase: CUR178_01319 (94168602).

## Reaction sequence 2 (genes listed for only part of it)
1. Dimethylallyl diphosphate + Isopentenyl diphosphate => Geranyl diphosphate. Dimethylallyl diphosphate + Isopentenyl diphosphate <=> Diphosphate + Geranyl diphosphate (R01658, EC 2.5.1.1). Catalysed by farnesyl diphosphate synthase: CUR178_03430 (94170673).
2. Geranyl diphosphate + Isopentenyl diphosphate => trans,trans-Farnesyl diphosphate. Geranyl diphosphate + Isopentenyl diphosphate <=> Diphosphate + trans,trans-Farnesyl diphosphate (R02003, EC 2.5.1.10). Catalysed by farnesyl diphosphate synthase: CUR178_03430.
3. trans,trans-Farnesyl diphosphate + Isopentenyl diphosphate => Geranylgeranyl diphosphate. Reaction R02061. No gene is listed for this step.

## Further reactions
- trans,trans-Farnesyl diphosphate => S-Farnesyl protein. trans,trans-Farnesyl diphosphate + Protein-cysteine <=> S-Farnesyl protein + Diphosphate (R09844, EC 2.5.1.58). Catalysed by protein farnesyltransferase subunit beta: CUR178_03900 (94171136); protein farnesyltransferase/geranylgeranyltransferase type-1 subunit alpha: CUR178_04253 (94171474).
- S-Farnesyl protein => Protein C-terminal S-farnesyl-L-cysteine. S-Farnesyl protein + H2O <=> Protein C-terminal S-farnesyl-L-cysteine + Peptide (R09845, EC 3.4.24.84). Catalysed by STE24 endopeptidase: CUR178_03470 (94170712); intramembrane prenyl-peptidase: CUR178_04045 (94171269).
- Protein C-terminal S-farnesyl-L-cysteine => Protein C-terminal S-farnesyl-L-cysteine methyl ester. S-Adenosyl-L-methionine + Protein C-terminal S-farnesyl-L-cysteine <=> S-Adenosyl-L-homocysteine + Protein C-terminal S-farnesyl-L-cysteine methyl ester (R04496, EC 2.1.1.100). Catalysed by protein-S-isoprenylcysteine O-methyltransferase: CUR178_01071 (94168357).

The pathway described above: Terpenoid backbone biosynthesis - Leishmania enriettii
KEGG pathway lenr00900
Class: Metabolism > Metabolism of terpenoids and polyketides
